Path2Models BMID000000140873: Biosynthesis of unsaturated fatty acids
Organism: Hamiltonella defensa subsp. Acyrthosiphon pisum (strain 5AT)
5 reactions and 5 genes.
The model assigns no subsystems; reactions are grouped by the KEGG pathway of their KEGG reaction, so a group may be only a fragment of its pathway. Arrows are two-way because the pipeline did not curate directions.

1. R07765, EC 1.3.1.93
   H(+) + NADH(2-) + (2E)-Octadecenoyl-[acp] ⇌ Octadecanoyl-[acyl-carrier protein] + NAD(+)  (intracellular)
   Genes: fabI [HDEF_2100]

2. R07764, EC 4.2.1.134
   H2O + (2E)-Octadecenoyl-[acp] ⇌ 3-Hydroxyoctadecanoyl-[acp]  (intracellular)
   Genes: fabZ [HDEF_0589]

3. R07763, EC 1.1.1.100
   H(+) + 3-Oxostearoyl-[acp] + NADPH ⇌ 3-Hydroxyoctadecanoyl-[acp] + NADP(+)  (intracellular)
   Genes: fabG [HDEF_0447]

4. R07759, EC 1.1.1.-, 1.1.1.211, 1.1.1.330
   H(+) + 3-oxooctadecanoyl-CoA(4-) + NADPH ⇌ 3-hydroxyoctadecanoyl-CoA(4-) + NADP(+)  (intracellular)
   Genes: fabG [HDEF_0447]

5. R07762, EC 2.3.1.179, 2.3.1.199, 2.3.1.41
   CO(2) + 3-Oxostearoyl-[acp] + holo-[acyl-carrier protein] ⇌ carboxyacetyl-[acyl-carrier protein] + palmitoyl-[acyl-carrier protein]  (intracellular)
   Genes: fabF [HDEF_0449] or fabB [HDEF_0092]